Pentose phosphate pathway in Sphingobacterium cellulitidis

Class: Carbohydrate degradation. Proteins placed by automatic annotation (unreviewed entries).

Sub-pathway: D-glyceraldehyde 3-phosphate and beta-D-fructose 6-phosphate from D-ribose 5-phosphate and D-xylulose 5-phosphate (non-oxidative stage)
Step 2 of 3: transaldolase (EC 2.2.1.2). Genes: tal (GCM10011516_13390, A0A8H9KVC3)
  D-sedoheptulose 7-phosphate + D-glyceraldehyde 3-phosphate = D-erythrose 4-phosphate + beta-D-fructose 6-phosphate [RHEA:17053]
